SPATA2: predicted functional interactions
Reactome functional interaction network. Organism: Homo sapiens.

SPATA2 has a predicted functional interaction (classifier score) with ODF2 (0.88).